Pathway: Selenocompound metabolism - Rhizobium croatiense
KEGG pathway rct00450
Organism: Rhizobium croatiense (Prokaryotes > Bacteria > Alphaproteobacteria > Rhizobium)
Genes are placed on KEGG's reference pathway by orthology. The organism may not use every step.
Class: Metabolism > Metabolism of other amino acids

Reactions
* L-Selenocysteine => L-Alanine + Hydrogen selenide. L-Selenocysteine + Reduced acceptor <=> Hydrogen selenide + L-Alanine + Acceptor (R03599, EC 4.4.1.16). Catalysed by cysteine desulfurase / selenocysteine lyase: PYR68_09640.
* Selenate => Adenylyl selenate. ATP + Selenate <=> Diphosphate + Adenylyl selenate (R04929, EC 2.7.7.4). Catalysed by sulfate adenylyltransferase subunit 1: cysN (PYR68_03930); sulfate adenylyltransferase subunit 2: cysD (PYR68_03935).
* L-Selenocystathionine => Selenohomocysteine. L-Selenocystathionine + H2O <=> Selenohomocysteine + Ammonia + Pyruvate (R04941, EC 4.4.1.13). Catalysed by cysteine-S-conjugate beta-lyase: PYR68_08020; cysteine-S-conjugate beta-lyase: PYR68_10935.
* Selenohomocysteine => L-Selenomethionine. Selenohomocysteine + 5-Methyltetrahydropteroyltri-L-glutamate <=> L-Selenomethionine + Tetrahydropteroyltri-L-glutamate (R09365, EC 2.1.1.13). Catalysed by 5-methyltetrahydrofolate--homocysteine methyltransferase: metH (PYR68_12955).
* L-Selenomethionine => Selenomethionyl-tRNA(Met). ATP + L-Selenomethionine + tRNA(Met) <=> AMP + Diphosphate + Selenomethionyl-tRNA(Met) (R04773, EC 6.1.1.10). Catalysed by methionyl-tRNA synthetase: metG (PYR68_09160).
* Selenite => Hydrogen selenide. Hydrogen selenide + 3 NADP+ + 3 H2O <=> Selenite + 3 NADPH + 5 H+ (R03596, EC 1.8.1.9). Catalysed by thioredoxin reductase (NADPH): trxB (PYR68_13305).
* Methylselenic acid => Methaneselenol. 2 NADPH + 2 H+ + Methylselenic acid <=> 2 NADP+ + 2 H2O + Methaneselenol (R09372, EC 1.8.1.9). Catalysed by thioredoxin reductase (NADPH): trxB.
